Organism: Rhodothalassium salexigens DSM 2132. Proteins placed by automatic annotation (unreviewed entries).

Sub-pathway: S-methyl-5-thio-alpha-D-ribose 1-phosphate from S-methyl-5'-thioadenosine (phosphorylase route)
Step 1 of 1: S-methyl-5'-thioadenosine phosphorylase (EC 2.4.2.28). Genes: mtnP (EV659_102411, A0A4R2PQF2)
  S-methyl-5'-thioadenosine + phosphate = 5-(methylsulfanyl)-alpha-D-ribose 1-phosphate + adenine [RHEA:11852]

Sub-pathway: L-methionine from S-methyl-5-thio-alpha-D-ribose 1-phosphate
Step 1 of 6: S-methyl-5-thioribose-1-phosphate isomerase (EC 5.3.1.23). Genes: mtnA (EV659_11176, A0A4V2SNK0)
  5-(methylsulfanyl)-alpha-D-ribose 1-phosphate = 5-(methylsulfanyl)-D-ribulose 1-phosphate [RHEA:19989]
  5-deoxy-alpha-D-ribose 1-phosphate = 5-deoxy-D-ribulose 1-phosphate [RHEA:61296]

Pathway: L-methionine biosynthesis via salvage pathway (amino-acid biosynthesis) in Rhodothalassium salexigens DSM 2132.
